One subsystem of Path2Models BMID000000141055, a genome-scale metabolic model of Glycine max: 3 reactions and 18 genes.
The model assigns no subsystems; reactions are grouped by the KEGG pathway of their KEGG reaction, so a group may be only a fragment of its pathway. Arrows are two-way because the pipeline did not curate directions.

reaction | equation | compartment | EC | gene rule | PMID
Linoleate:oxygen 13-oxidoreductase | linoleate + dioxygen ⇌ 13(S)-HPODE(1-) | intracellular | 1.13.11.12, 1.13.11.31, 1.13.11.33 | LOC100785480 or LOC100787202 or LOC100791000 or LOC100793614 or LOC100793997 or LOC100795276 or LOC100797626 or LOC100809699 or LOC100814410 | -
Phosphatidylcholine 2-acylhydrolase | linoleate + 1-acylglycerophosphocholine ⇌ a 1,2-diacyl-sn-glycero-3-phosphocholine + H2O | intracellular | 3.1.1.4 | LOC100500260 or LOC100787294 or SDP1-4 or LOC100797904 or SDP1 or SDP1-3 | -
linoleate:oxygen 9-oxidoreductase | linoleate + dioxygen ⇌ (9S,10E,12Z)-9-hydroperoxyoctadeca-10,12-dienoate | intracellular | 1.13.11.58 | LOC100800451 or LOC100802887 or LOC100815550 | -

Genes: LOC100785480, LOC100787202, LOC100791000, LOC100793614, LOC100793997, LOC100795276, LOC100797626, LOC100809699, LOC100814410, LOC100500260, LOC100787294, SDP1-4, LOC100797904, SDP1, SDP1-3, LOC100800451, LOC100802887, LOC100815550

Subsystem: Linoleic acid metabolism